Caprolactam degradation - Vibrio europaeus
KEGG pathway veu00930
Organism: Vibrio europaeus (Prokaryotes > Bacteria > other Gammaproteobacteria > Vibrio)
Genes are placed on KEGG's reference pathway by orthology. The organism may not use every step.
Class: Metabolism > Xenobiotics biodegradation and metabolism

Reactions
* 5-Carboxy-2-pentenoyl-CoA => (3S)-3-Hydroxyadipyl-CoA. 5-Carboxy-2-pentenoyl-CoA + H2O <=> (3S)-3-Hydroxyadipyl-CoA (R06942, EC 4.2.1.17). Catalysed by 3-hydroxyacyl-CoA dehydrogenase / enoyl-CoA hydratase / 3-hydroxybutyryl-CoA epimerase: fadJ (IXK98_13285); 3-hydroxyacyl-CoA dehydrogenase / enoyl-CoA hydratase / 3-hydroxybutyryl-CoA epimerase / enoyl-CoA isomerase: fadB (IXK98_08570).
* (3S)-3-Hydroxyadipyl-CoA => 3-Oxoadipyl-CoA. (3S)-3-Hydroxyadipyl-CoA + NAD+ <=> 3-Oxoadipyl-CoA + NADH + H+ (R06941, EC 1.1.1.35). Catalysed by 3-hydroxyacyl-CoA dehydrogenase / enoyl-CoA hydratase / 3-hydroxybutyryl-CoA epimerase: fadJ; 3-hydroxyacyl-CoA dehydrogenase / enoyl-CoA hydratase / 3-hydroxybutyryl-CoA epimerase / enoyl-CoA isomerase: fadB.
